eciYali (ecModels, model): Arginine and proline metabolism
Organism: Yarrowia lipolytica CLIB122
89 reactions and 19 genes.

- H2O + oxygen + N(1)-acetylspermine => hydrogen peroxide + 3-aminopropanal + N(1)-acetylspermidine in the cytoplasm. poylamine oxidase (EC 1.5.3.17), encoded by YALI0B23430g. Reaction curated in iYali4.0
- H2O + oxygen + N(1)-acetylspermidine => hydrogen peroxide + 3-aminopropanal + N-acetylputrescine in the cytoplasm. polyamine oxidase (EC 1.5.3.17), encoded by YALI0B23430g. Reaction curated in iYali4.0
- H+ + S-adenosyl-L-methionine + 0.0001634 prot_Q6C579 => CO2 + S-adenosylmethioninamine in the cytoplasm. adenosylmethionine decarboxylase (No1), encoded by YALI0E20361g.
- putrescine + S-adenosylmethioninamine => pmet_y001001 in the cytoplasm. spermidine synthase (arm), encoded by YALI0E04763g or YALI0E33143g.
- pmet_y001001 + 0.0001462 prot_Q6C706 => 5'-S-methyl-5'-thioadenosine + H+ + spermidine in the cytoplasm. spermidine synthase (No1), encoded by YALI0E04763g.
- S-adenosylmethioninamine + spermidine => pmet_y001002 in the cytoplasm. spermine synthase (arm), encoded by YALI0E04763g or YALI0E33143g.
- 0.0001462 prot_Q6C706 + pmet_y001002 => 5'-S-methyl-5'-thioadenosine + H+ + spermine in the cytoplasm. spermine synthase (No1), encoded by YALI0E04763g.
- H2O + oxygen + spermine => hydrogen peroxide + spermidine + 3-aminopropanal in the cytoplasm. poylamine oxidase (EC 1.5.3.17), encoded by YALI0B23430g. Reaction curated in iYali4.0
- 0.0001462 prot_Q6C3P7 + pmet_y001002 => 5'-S-methyl-5'-thioadenosine + H+ + spermine in the cytoplasm. spermine synthase (No2), encoded by YALI0E33143g.
- pmet_y001001 + 0.0001462 prot_Q6C3P7 => 5'-S-methyl-5'-thioadenosine + H+ + spermidine in the cytoplasm. spermidine synthase (No2), encoded by YALI0E33143g.
- acetaldehyde + H2O + NAD => pmet_y000174 in the mitochondrion. aldehyde dehydrogenase (acetylaldehyde, NAD) (arm), encoded by YALI0C03025g or YALI0D07942g or YALI0E00264g or YALI0F04444g.
- 1.41e-05 prot_Q6CD79 [cytoplasm] + pmet_y000174 [mitochondrion] => acetate [mitochondrion] + 2 H+ [mitochondrion] + NADH [mitochondrion]. aldehyde dehydrogenase (acetylaldehyde, NAD) (No1), encoded by YALI0C03025g.
- 7.7375e-06 prot_Q6C9V7 [cytoplasm] + pmet_y000174 [mitochondrion] => acetate [mitochondrion] + 2 H+ [mitochondrion] + NADH [mitochondrion]. aldehyde dehydrogenase (acetylaldehyde, NAD) (No2), encoded by YALI0D07942g.
- 1.41e-05 prot_Q6C7J6 [cytoplasm] + pmet_y000174 [mitochondrion] => acetate [mitochondrion] + 2 H+ [mitochondrion] + NADH [mitochondrion]. aldehyde dehydrogenase (acetylaldehyde, NAD) (No3), encoded by YALI0E00264g.
- 7.7375e-06 prot_Q6C2W9 [cytoplasm] + pmet_y000174 [mitochondrion] => acetate [mitochondrion] + 2 H+ [mitochondrion] + NADH [mitochondrion]. aldehyde dehydrogenase (acetylaldehyde, NAD) (No4), encoded by YALI0F04444g.
- acetaldehyde + H2O + NADP(+) => pmet_y000175 in the mitochondrion. aldehyde dehydrogenase (acetylaldehyde, NADP) (arm), encoded by YALI0C03025g or YALI0D07942g or YALI0E00264g or YALI0F04444g.
- 1.41e-05 prot_Q6CD79 [cytoplasm] + pmet_y000175 [mitochondrion] => acetate [mitochondrion] + 2 H+ [mitochondrion] + NADPH [mitochondrion]. aldehyde dehydrogenase (acetylaldehyde, NADP) (No1), encoded by YALI0C03025g.
- 7.7375e-06 prot_Q6C9V7 [cytoplasm] + pmet_y000175 [mitochondrion] => acetate [mitochondrion] + 2 H+ [mitochondrion] + NADPH [mitochondrion]. aldehyde dehydrogenase (acetylaldehyde, NADP) (No2), encoded by YALI0D07942g.
- 1.41e-05 prot_Q6C7J6 [cytoplasm] + pmet_y000175 [mitochondrion] => acetate [mitochondrion] + 2 H+ [mitochondrion] + NADPH [mitochondrion]. aldehyde dehydrogenase (acetylaldehyde, NADP) (No3), encoded by YALI0E00264g.
- 7.7375e-06 prot_Q6C2W9 [cytoplasm] + pmet_y000175 [mitochondrion] => acetate [mitochondrion] + 2 H+ [mitochondrion] + NADPH [mitochondrion]. aldehyde dehydrogenase (acetylaldehyde, NADP) (No4), encoded by YALI0F04444g.
- H2O + indol-3-ylacetaldehyde + NAD => pmet_y000176 in the mitochondrion. aldehyde dehydrogenase (indole-3-acetaldehyde, NAD) (arm), encoded by YALI0C03025g or YALI0D07942g or YALI0E00264g or YALI0F04444g.
- 4.1152e-06 prot_Q6CD79 [cytoplasm] + pmet_y000176 [mitochondrion] => 2 H+ [mitochondrion] + indole-3-acetate [mitochondrion] + NADH [mitochondrion]. aldehyde dehydrogenase (indole-3-acetaldehyde, NAD) (No1), encoded by YALI0C03025g.
- 5.2411e-06 prot_Q6C9V7 [cytoplasm] + pmet_y000176 [mitochondrion] => 2 H+ [mitochondrion] + indole-3-acetate [mitochondrion] + NADH [mitochondrion]. aldehyde dehydrogenase (indole-3-acetaldehyde, NAD) (No2), encoded by YALI0D07942g.
- 4.1152e-06 prot_Q6C7J6 [cytoplasm] + pmet_y000176 [mitochondrion] => 2 H+ [mitochondrion] + indole-3-acetate [mitochondrion] + NADH [mitochondrion]. aldehyde dehydrogenase (indole-3-acetaldehyde, NAD) (No3), encoded by YALI0E00264g.
- 5.2411e-06 prot_Q6C2W9 [cytoplasm] + pmet_y000176 [mitochondrion] => 2 H+ [mitochondrion] + indole-3-acetate [mitochondrion] + NADH [mitochondrion]. aldehyde dehydrogenase (indole-3-acetaldehyde, NAD) (No4), encoded by YALI0F04444g.
- H2O + indol-3-ylacetaldehyde + NADP(+) => pmet_y000178 in the mitochondrion. aldehyde dehydrogenase (indole-3-acetaldehyde, NADP) (arm), encoded by YALI0C03025g or YALI0D07942g or YALI0E00264g or YALI0F04444g.
- 4.1152e-06 prot_Q6CD79 [cytoplasm] + pmet_y000178 [mitochondrion] => 2 H+ [mitochondrion] + indole-3-acetate [mitochondrion] + NADPH [mitochondrion]. aldehyde dehydrogenase (indole-3-acetaldehyde, NADP) (No1), encoded by YALI0C03025g.
- 5.2411e-06 prot_Q6C9V7 [cytoplasm] + pmet_y000178 [mitochondrion] => 2 H+ [mitochondrion] + indole-3-acetate [mitochondrion] + NADPH [mitochondrion]. aldehyde dehydrogenase (indole-3-acetaldehyde, NADP) (No2), encoded by YALI0D07942g.
- 4.1152e-06 prot_Q6C7J6 [cytoplasm] + pmet_y000178 [mitochondrion] => 2 H+ [mitochondrion] + indole-3-acetate [mitochondrion] + NADPH [mitochondrion]. aldehyde dehydrogenase (indole-3-acetaldehyde, NADP) (No3), encoded by YALI0E00264g.
- 5.2411e-06 prot_Q6C2W9 [cytoplasm] + pmet_y000178 [mitochondrion] => 2 H+ [mitochondrion] + indole-3-acetate [mitochondrion] + NADPH [mitochondrion]. aldehyde dehydrogenase (indole-3-acetaldehyde, NADP) (No4), encoded by YALI0F04444g.
- 4-aminobutanal + H2O + NAD => pmet_y000201 in the mitochondrion. Aminobutyraldehyde dehydrogenase (arm), encoded by YALI0C03025g or YALI0D07942g or YALI0E00264g or YALI0F04444g.
- 4.1152e-06 prot_Q6CD79 [cytoplasm] + pmet_y000201 [mitochondrion] => gamma-aminobutyrate [mitochondrion] + 2 H+ [mitochondrion] + NADH [mitochondrion]. Aminobutyraldehyde dehydrogenase (No1), encoded by YALI0C03025g.
- 5.2411e-06 prot_Q6C9V7 [cytoplasm] + pmet_y000201 [mitochondrion] => gamma-aminobutyrate [mitochondrion] + 2 H+ [mitochondrion] + NADH [mitochondrion]. Aminobutyraldehyde dehydrogenase (No2), encoded by YALI0D07942g.
- 4.1152e-06 prot_Q6C7J6 [cytoplasm] + pmet_y000201 [mitochondrion] => gamma-aminobutyrate [mitochondrion] + 2 H+ [mitochondrion] + NADH [mitochondrion]. Aminobutyraldehyde dehydrogenase (No3), encoded by YALI0E00264g.
- 5.2411e-06 prot_Q6C2W9 [cytoplasm] + pmet_y000201 [mitochondrion] => gamma-aminobutyrate [mitochondrion] + 2 H+ [mitochondrion] + NADH [mitochondrion]. Aminobutyraldehyde dehydrogenase (No4), encoded by YALI0F04444g.
- H2O + L-arginine + 0.0010288 prot_Q6C6P6 => ornithine + urea in the cytoplasm. arginase (No1), encoded by YALI0E07535g.
- H+ + ornithine + 6.6138e-05 prot_F2Z6G2 => CO2 + putrescine in the cytoplasm. ornithine decarboxylase (No1), encoded by YALI0B11330g.
- 2-oxoglutarate + ornithine + 2.8534e-06 prot_Q6CD21 => L-glutamate + L-glutamic 5-semialdehyde in the cytoplasm. ornithine transaminase (No1), encoded by YALI0C04433g.
- ATP + L-glutamate + 2.4123e-05 prot_Q6CGH7 => ADP + L-gamma-glutamyl phosphate in the cytoplasm. glutamate 5-kinase (No1), encoded by YALI0A19206g.
- H+ + L-gamma-glutamyl phosphate + NADPH + 3.1271e-06 prot_Q6C421 => L-glutamic 5-semialdehyde + NADP(+) + phosphate in the cytoplasm. glutamate-5-semialdehyde dehydrogenase (No1), encoded by YALI0E30481g.
- H2O + L-glutamic 5-semialdehyde + NAD + 0.00018519 prot_Q6CF74 => H+ + L-glutamate + NADH in the cytoplasm. L-Glutamate 5-semialdehyde:NAD+ oxidoreductase (No1), encoded by YALI0B09647g.
- L-glutamate + oxaloacetate => pmet_y000216_REV in the cytoplasm. aspartate transaminase (reversible) (arm), encoded by YALI0B02178g or YALI0F29337g.
- 4.8393e-07 prot_Q6CFZ7 + pmet_y000216_REV => 2-oxoglutarate + L-aspartate in the cytoplasm. aspartate transaminase (reversible) (No1), encoded by YALI0B02178g.
- 2-oxoglutarate + L-aspartate => pmet_y000216 in the cytoplasm. aspartate transaminase (arm), encoded by YALI0B02178g or YALI0F29337g.
- pmet_y000216 + 8.6266e-07 prot_Q6CFZ7 => L-glutamate + oxaloacetate in the cytoplasm. aspartate transaminase (No1), encoded by YALI0B02178g.
- H+ + L-glutamate + NADH + 0.00018519 prot_Q6CF74 => H2O + L-glutamic 5-semialdehyde + NAD in the cytoplasm. L-Glutamate 5-semialdehyde:NAD+ oxidoreductase (reversible) (No1), encoded by YALI0B09647g.
- pmet_y000216 + 8.6266e-07 prot_Q6BZZ9 => L-glutamate + oxaloacetate in the cytoplasm. aspartate transaminase (No2), encoded by YALI0F29337g.
- 2-oxoglutarate + erythro-4-hydroxy-L-glutamic acid => pmet_y000681 in the cytoplasm. L-erythro-4-hydroxyglutamate:2-oxoglutarate aminotransferase (arm), encoded by YALI0B02178g or YALI0F29337g.
- 8.6266e-07 prot_Q6CFZ7 + pmet_y000681 => L-glutamate + 4-hydroxy-2-oxoglutarate in the cytoplasm. L-erythro-4-hydroxyglutamate:2-oxoglutarate aminotransferase (No1), encoded by YALI0B02178g.
- 8.6266e-07 prot_Q6BZZ9 + pmet_y000681 => L-glutamate + 4-hydroxy-2-oxoglutarate in the cytoplasm. L-erythro-4-hydroxyglutamate:2-oxoglutarate aminotransferase (No2), encoded by YALI0F29337g.
- 4.8393e-07 prot_Q6BZZ9 + pmet_y000216_REV => 2-oxoglutarate + L-aspartate in the cytoplasm. aspartate transaminase (reversible) (No2), encoded by YALI0F29337g.
- acetaldehyde + H2O + NADP(+) => pmet_y000173 in the cytoplasm. aldehyde dehydrogenase (acetaldehyde, NADP) (arm), encoded by YALI0C03025g or YALI0D07942g or YALI0E00264g or YALI0F04444g.
- 1.41e-05 prot_Q6CD79 + pmet_y000173 => acetate + 2 H+ + NADPH in the cytoplasm. aldehyde dehydrogenase (acetaldehyde, NADP) (No1), encoded by YALI0C03025g.
- 7.7375e-06 prot_Q6C9V7 + pmet_y000173 => acetate + 2 H+ + NADPH in the cytoplasm. aldehyde dehydrogenase (acetaldehyde, NADP) (No2), encoded by YALI0D07942g.
- 1.41e-05 prot_Q6C7J6 + pmet_y000173 => acetate + 2 H+ + NADPH in the cytoplasm. aldehyde dehydrogenase (acetaldehyde, NADP) (No3), encoded by YALI0E00264g.
- 7.7375e-06 prot_Q6C2W9 + pmet_y000173 => acetate + 2 H+ + NADPH in the cytoplasm. aldehyde dehydrogenase (acetaldehyde, NADP) (No4), encoded by YALI0F04444g.
- H2O + indol-3-ylacetaldehyde + NADP(+) => pmet_y000177 in the cytoplasm. aldehyde dehydrogenase (indole-3-acetaldehyde, NADP) (arm), encoded by YALI0C03025g or YALI0D07942g or YALI0E00264g or YALI0F04444g.
- 4.1152e-06 prot_Q6CD79 + pmet_y000177 => 2 H+ + indole-3-acetate + NADPH in the cytoplasm. aldehyde dehydrogenase (indole-3-acetaldehyde, NADP) (No1), encoded by YALI0C03025g.
- 5.2411e-06 prot_Q6C9V7 + pmet_y000177 => 2 H+ + indole-3-acetate + NADPH in the cytoplasm. aldehyde dehydrogenase (indole-3-acetaldehyde, NADP) (No2), encoded by YALI0D07942g.
- 4.1152e-06 prot_Q6C7J6 + pmet_y000177 => 2 H+ + indole-3-acetate + NADPH in the cytoplasm. aldehyde dehydrogenase (indole-3-acetaldehyde, NADP) (No3), encoded by YALI0E00264g.
- 5.2411e-06 prot_Q6C2W9 + pmet_y000177 => 2 H+ + indole-3-acetate + NADPH in the cytoplasm. aldehyde dehydrogenase (indole-3-acetaldehyde, NADP) (No4), encoded by YALI0F04444g.
- cytosine + H+ + H2O + 1.634e-06 prot_Q6C0Q9 => ammonium + uracil in the cytoplasm. cytosine deaminase (No1), encoded by YALI0F22517g.
- 1-pyrroline-3-hydroxy-5-carboxylic acid + 2 H+ + NADPH + 4.0026e-07 prot_Q6CEN0 => L-proline + NADP(+) in the cytoplasm. L-hydroxyproline reductase (NADP) (No1), encoded by YALI0B14399g.
- FAD [mitochondrion] + L-proline [mitochondrion] + 0.00092593 prot_Q6CF75 [cytoplasm] => 1-pyrroline-5-carboxylate [mitochondrion] + FADH2 [mitochondrion]. proline oxidase (NAD) (No1), encoded by YALI0B09625g.
- 1-pyrroline-5-carboxylate [mitochondrion] + 2 H2O [mitochondrion] + NAD [mitochondrion] + 0.00018519 prot_Q6CF74 [cytoplasm] => H+ [mitochondrion] + L-glutamate [mitochondrion] + NADH [mitochondrion]. 1-pyrroline-5-carboxylate dehydrogenase (No1), encoded by YALI0B09647g.
- L-glutamate + oxaloacetate => pmet_y000217 in the mitochondrion. aspartate transaminase (arm), encoded by YALI0B02178g or YALI0F29337g.
- 4.8393e-07 prot_Q6CFZ7 [cytoplasm] + pmet_y000217 [mitochondrion] => 2-oxoglutarate [mitochondrion] + L-aspartate [mitochondrion]. aspartate transaminase (No1), encoded by YALI0B02178g.
- 2-oxoglutarate + erythro-4-hydroxy-L-glutamic acid => pmet_y000682 in the mitochondrion. L-erythro-4-hydroxyglutamate:2-oxoglutarate aminotransferase (arm), encoded by YALI0B02178g or YALI0F29337g.
- 8.6266e-07 prot_Q6CFZ7 [cytoplasm] + pmet_y000682 [mitochondrion] => L-glutamate [mitochondrion] + 4-hydroxy-2-oxoglutarate [mitochondrion]. L-erythro-4-hydroxyglutamate:2-oxoglutarate aminotransferase (No1), encoded by YALI0B02178g.
- H+ [mitochondrion] + L-glutamate [mitochondrion] + NADH [mitochondrion] + 0.00018519 prot_Q6CF74 [cytoplasm] => 1-pyrroline-5-carboxylate [mitochondrion] + 2 H2O [mitochondrion] + NAD [mitochondrion]. 1-pyrroline-5-carboxylate dehydrogenase (reversible) (No1), encoded by YALI0B09647g.
- 8.6266e-07 prot_Q6BZZ9 [cytoplasm] + pmet_y000682 [mitochondrion] => L-glutamate [mitochondrion] + 4-hydroxy-2-oxoglutarate [mitochondrion]. L-erythro-4-hydroxyglutamate:2-oxoglutarate aminotransferase (No2), encoded by YALI0F29337g.
- 4.8393e-07 prot_Q6BZZ9 [cytoplasm] + pmet_y000217 [mitochondrion] => 2-oxoglutarate [mitochondrion] + L-aspartate [mitochondrion]. aspartate transaminase (No2), encoded by YALI0F29337g.
- 1-pyrroline-5-carboxylate + 2 H+ + NADPH + 4.0026e-07 prot_Q6CEN0 => L-proline + NADP(+) in the cytoplasm. pyrroline-5-carboxylate reductase (No1), encoded by YALI0B14399g.
- 2-oxoglutarate + L-aspartate => pmet_y000218 in the peroxisome. aspartate transaminase (arm), encoded by YALI0B02178g or YALI0F29337g.
- 8.6266e-07 prot_Q6CFZ7 [cytoplasm] + pmet_y000218 [peroxisome] => L-glutamate [peroxisome] + oxaloacetate [peroxisome]. aspartate transaminase (No1), encoded by YALI0B02178g.
- 3-(4-hydroxyphenyl)pyruvate + L-glutamate => pmet_y001065 in the peroxisome. tyrosine transaminase (arm), encoded by YALI0B02178g or YALI0F29337g.
- 4.1459e-07 prot_Q6CFZ7 [cytoplasm] + pmet_y001065 [peroxisome] => 2-oxoglutarate [peroxisome] + L-tyrosine [peroxisome]. tyrosine transaminase (No1), encoded by YALI0B02178g.
- 2-oxoglutarate + erythro-4-hydroxy-L-glutamic acid => pmet_y000683 in the peroxisome. L-erythro-4-hydroxyglutamate:2-oxoglutarate aminotransferase (arm), encoded by YALI0B02178g or YALI0F29337g.
- 8.6266e-07 prot_Q6CFZ7 [cytoplasm] + pmet_y000683 [peroxisome] => 4-hydroxy-2-oxoglutarate [peroxisome] + L-glutamate [peroxisome]. L-erythro-4-hydroxyglutamate:2-oxoglutarate aminotransferase (No1), encoded by YALI0B02178g.
- L-glutamate + oxaloacetate => pmet_y000218_REV in the peroxisome. aspartate transaminase (reversible) (arm), encoded by YALI0B02178g or YALI0F29337g.
- 4.8393e-07 prot_Q6CFZ7 [cytoplasm] + pmet_y000218_REV [peroxisome] => 2-oxoglutarate [peroxisome] + L-aspartate [peroxisome]. aspartate transaminase (reversible) (No1), encoded by YALI0B02178g.
- 4.8393e-07 prot_Q6BZZ9 [cytoplasm] + pmet_y000218_REV [peroxisome] => 2-oxoglutarate [peroxisome] + L-aspartate [peroxisome]. aspartate transaminase (reversible) (No2), encoded by YALI0F29337g.
- 8.6266e-07 prot_Q6BZZ9 [cytoplasm] + pmet_y000683 [peroxisome] => 4-hydroxy-2-oxoglutarate [peroxisome] + L-glutamate [peroxisome]. L-erythro-4-hydroxyglutamate:2-oxoglutarate aminotransferase (No2), encoded by YALI0F29337g.
- 4.1459e-07 prot_Q6BZZ9 [cytoplasm] + pmet_y001065 [peroxisome] => 2-oxoglutarate [peroxisome] + L-tyrosine [peroxisome]. tyrosine transaminase (No2), encoded by YALI0F29337g.
- 8.6266e-07 prot_Q6BZZ9 [cytoplasm] + pmet_y000218 [peroxisome] => L-glutamate [peroxisome] + oxaloacetate [peroxisome]. aspartate transaminase (No2), encoded by YALI0F29337g.
- 1-pyrroline-3-hydroxy-5-carboxylic acid [mitochondrion] + 2 H2O [mitochondrion] + NAD [mitochondrion] + 0.00018519 prot_Q6CF74 [cytoplasm] => erythro-4-hydroxy-L-glutamic acid [mitochondrion] + H+ [mitochondrion] + NADH [mitochondrion]. L-1-pyrroline-3-hydroxy-5-carboxylate dehydrogenase (No1), encoded by YALI0B09647g.
- erythro-4-hydroxy-L-glutamic acid [mitochondrion] + H+ [mitochondrion] + NADH [mitochondrion] + 0.00018519 prot_Q6CF74 [cytoplasm] => 1-pyrroline-3-hydroxy-5-carboxylic acid [mitochondrion] + 2 H2O [mitochondrion] + NAD [mitochondrion]. L-1-pyrroline-3-hydroxy-5-carboxylate dehydrogenase (reversible) (No1), encoded by YALI0B09647g.
- erythro-4-hydroxy-L-glutamic acid [mitochondrion] + 2 H+ [mitochondrion] + NADH [mitochondrion] + 0.00018519 prot_Q6CF74 [cytoplasm] => H2O [mitochondrion] + L-4-hydroxyglutamic semialdehyde [mitochondrion] + NAD [mitochondrion]. L-4-hydroxyglutamate semialdehyde dehydrogenase (reversible) (No1), encoded by YALI0B09647g.
- H2O [mitochondrion] + L-4-hydroxyglutamic semialdehyde [mitochondrion] + NAD [mitochondrion] + 0.00018519 prot_Q6CF74 [cytoplasm] => erythro-4-hydroxy-L-glutamic acid [mitochondrion] + 2 H+ [mitochondrion] + NADH [mitochondrion]. L-4-hydroxyglutamate semialdehyde dehydrogenase (No1), encoded by YALI0B09647g.